Toluene degradation - Burkholderia oklahomensis EO147
KEGG pathway bok00623
Organism: Burkholderia oklahomensis EO147 (Prokaryotes > Bacteria > Betaproteobacteria > Burkholderia)
The steps and any description are KEGG's general ones. This genome's genes are matched to them by orthology.
Class: Metabolism > Xenobiotics biodegradation and metabolism

[Reactions]
  Benzaldehyde => Benzoate. Benzaldehyde + NAD+ + H2O <=> Benzoate + NADH + H+ (R01419, EC 1.2.1.28). Catalysed by benzaldehyde dehydrogenase (NAD): DM82_232.
  3-Hydroxybenzaldehyde => 3-Hydroxybenzoate. 3-Hydroxybenzaldehyde + NAD+ + H2O <=> 3-Hydroxybenzoate + NADH + H+ (R07667, EC 1.2.1.28). Catalysed by benzaldehyde dehydrogenase (NAD): DM82_232.
  4-Hydroxybenzaldehyde => 4-Hydroxybenzoate. 4-Hydroxybenzaldehyde + NAD+ + H2O <=> 4-Hydroxybenzoate + NADH + H+ (R01293, EC 1.2.1.28). Catalysed by benzaldehyde dehydrogenase (NAD): DM82_232.
  4-Methylcatechol => 3-Methyl-cis,cis-hexadienedioate. 4-Methylcatechol + Oxygen <=> 3-Methyl-cis,cis-hexadienedioate (R05299, EC 1.13.11.1). Catalysed by catechol 1,2-dioxygenase: catA (DM82_6181).
  3-Methyl-cis,cis-hexadienedioate => 4-Methylmuconolactone. 4-Methylmuconolactone <=> 3-Methyl-cis,cis-hexadienedioate (R05300, EC 5.5.1.1). Catalysed by muconate cycloisomerase: DM82_6180.
  3-Methyl-cis,cis-hexadienedioate <=> 3-Methylmuconolactone (R09229, EC 5.5.1.1). Catalysed by muconate cycloisomerase: DM82_6180.
  3-Chloro-2-methyldienelactone => 3-Chloro-2-methylmaleylacetate. 3-Chloro-2-methyldienelactone + H2O <=> 3-Chloro-2-methylmaleylacetate (R09220, EC 3.1.1.45). Catalysed by carboxymethylenebutenolidase: DM82_2988, DM82_6042.
  2-Chloro-5-methyl-cis-dienelactone => 2-Chloro-5-methylmaleylacetate. 2-Chloro-5-methyl-cis-dienelactone + H2O <=> 2-Chloro-5-methylmaleylacetate (R09222, EC 3.1.1.45). Catalysed by carboxymethylenebutenolidase: DM82_2988, DM82_6042.
